Chondroitin sulfate biosynthesis in Canis lupus familiaris

Class: Glycan metabolism. Proteins placed by automatic annotation (unreviewed entries).

Member: protein xylosyltransferase (EC 2.4.2.26). Genes: XYLT1 (A0A8I3MT87)
  L-seryl-[protein] + UDP-alpha-D-xylose = 3-O-(beta-D-xylosyl)-L-seryl-[protein] + UDP + H(+) [RHEA:50192]
